EMBL GEMs Erwinia amylovora CFBP1430: Alternate Carbon Metabolism
Organism: Erwinia amylovora CFBP1430
100 reactions and 74 genes.
The model file names no subsystems; reactions are grouped by the subsystem or pathway that their identifiers have in BiGG, VMH, KEGG or MetaCyc, so a group may be only a fragment of its pathway.

1. 2-dehydro-D-gluconate reductase (NADH)
   H+ + NADH + 2-Dehydro-D-gluconate => D-Gluconate + NAD+  (cytosol)
   Genes: ghrB [WP_004161154_1]

2. Gluconokinase, EC 2.7.1.12
   ATP + D-Gluconate => 6-Phospho-D-gluconate + ADP + H+  (cytosol)
   Genes: gntK [WP_004160774_1]

3. 2-dehydro-D-gluconate reductase (NADPH), EC 1.1.1.215
   H+ + NADPH + 2-Dehydro-D-gluconate => D-Gluconate + NADP+  (cytosol)
   Genes: ghrB [WP_004161154_1]

4. Arabinose-5-phosphate isomerase, EC 5.3.1.13
   D-Ribulose 5-phosphate <=> D-Arabinose 5-phosphate  (cytosol)
   Genes: ACFXQC_RS14680 [WP_004159985_1] or ACFXQC_RS00890 [WP_004160882_1] or WP_033477545.1

5. Alpha-amylase
   1,4-alpha-D-glucan => Maltohexaose  (cytosol)
   Genes: amyA [WP_004158121_1]

6. Amylomaltase (maltohexaose), EC 2.4.1.25
   Maltose + Maltohexaose => D-Glucose + Maltoheptaose  (cytosol)
   Genes: malQ [WP_004160735_1]

7. Maltodextrin glucosidase (maltoheptaose), EC 3.2.1.20
   H2O + Maltoheptaose => D-Glucose + Maltohexaose  (cytosol)
   Genes: ACFXQC_RS09150 [WP_004164340_1]

8. Maltodextrin glucosidase (maltohexaose), EC 3.2.1.20
   H2O + Maltohexaose => D-Glucose + Maltopentaose  (cytosol)
   Genes: ACFXQC_RS09150 [WP_004164340_1]

9. Amylomaltase (maltopentaose), EC 2.4.1.25
   Maltose + Maltopentaose => D-Glucose + Maltohexaose  (cytosol)
   Genes: malQ [WP_004160735_1]

10. Maltodextrin phosphorylase (maltohexaose), EC 2.4.1.1
   Maltohexaose + Phosphate <=> D-Glucose 1-phosphate + Maltopentaose  (cytosol)
   Genes: malP [WP_004160738_1]

11. Maltodextrin phosphorylase (maltopentaose), EC 2.4.1.1
   Maltopentaose + Phosphate <=> D-Glucose 1-phosphate + Maltotetraose  (cytosol)
   Genes: malP [WP_004160738_1]

12. Maltodextrin phosphorylase (maltoheptaose), EC 2.4.1.1
   Maltoheptaose + Phosphate <=> D-Glucose 1-phosphate + Maltohexaose  (cytosol)
   Genes: malP [WP_004160738_1]

13. Phosphoglucomutase, EC 5.4.2.5
   D-Glucose 1-phosphate <=> D-Glucose 6-phosphate  (cytosol)
   Genes: pgm [WP_004156658_1] or ACFXQC_RS14790 [WP_004160022_1] or yqaB [WP_013036187_1]

14. Alpha,alpha-trehalose-phosphate synthase (UDP-forming), EC 2.4.1.15
   D-Glucose 6-phosphate + UDPglucose => H+ + Alpha,alpha'-Trehalose 6-phosphate + UDP  (cytosol)
   Genes: otsA [WP_004158056_1]

15. Trehalose-6-phosphate hydrolase, EC 3.2.1.93
   H2O + Alpha,alpha'-Trehalose 6-phosphate => D-Glucose 6-phosphate + D-Glucose  (cytosol)
   Genes: ACFXQC_RS09150 [WP_004164340_1]

16. Trehalose-phosphatase, EC 3.1.3.12
   H2O + Alpha,alpha'-Trehalose 6-phosphate => Phosphate + Trehalose  (cytosol)
   Genes: otsA [WP_004158056_1] or otsB [WP_004158058_1]

17. Maltose trehalose isomerase, EC 5.4.99.16
   Trehalose <=> Maltose  (cytosol)
   Genes: ACFXQC_RS01145 [WP_004160721_1]

18. Amylomaltase (maltotriose), EC 2.4.1.25
   Maltose + Maltotriose => D-Glucose + Maltotetraose  (cytosol)
   Genes: malQ [WP_004160735_1]

19. Amylomaltase (maltotetraose), EC 2.4.1.25
   Maltose + Maltotetraose => D-Glucose + Maltopentaose  (cytosol)
   Genes: malQ [WP_004160735_1]

20. Maltodextrin glucosidase (maltopentaose), EC 3.2.1.74
   H2O + Maltopentaose => D-Glucose + Maltotetraose  (cytosol)
   Genes: ACFXQC_RS09150 [WP_004164340_1]

21. Maltodextrin glucosidase (maltotetraose)
   H2O + Maltotetraose => D-Glucose + Maltotriose  (cytosol)
   Genes: ACFXQC_RS09150 [WP_004164340_1]

22. Maltodextrin glucosidase (maltotriose), EC 3.2.1.20
   H2O + Maltotriose => D-Glucose + Maltose  (cytosol)
   Genes: ACFXQC_RS09150 [WP_004164340_1]

23. Alpha,alpha-trehalase, EC 3.2.1.28
   H2O + Trehalose => 2 D-Glucose  (cytosol)
   Genes: WP_004160338.1

24. UDPglucose--hexose-1-phosphate uridylyltransferase, EC 2.7.7.12
   Alpha-D-Galactose 1-phosphate + UDPglucose <=> D-Glucose 1-phosphate + UDPgalactose  (cytosol)
   Genes: galT [WP_004156701_1]

25. UDPglucose 4-epimerase, EC 5.1.3.2
   UDPglucose <=> UDPgalactose  (cytosol)
   Genes: ACFXQC_RS10815 [WP_004158301_1] or WP_004158307.1

26. Arbutin 6-phosphate glucohydrolase, EC 3.2.1.86
   Arbutin 6-phosphate + H2O => D-Glucose 6-phosphate + Hydroquinone  (cytosol)
   Genes: ACFXQC_RS02780 [WP_004155299_1] or ACFXQC_RS02785 [WP_004155300_1]

27. N-acetylmuramate 6-phosphate hydrolase, EC 4.2.1.126
   N-acetylmuramate 6-phosphate + H2O => N-Acetyl-D-glucosamine 6-phosphate + D-Lactate  (cytosol)
   Genes: murQ [WP_004159181_1]

28. N-acetylglucosamine-6-phosphate deacetylase, EC 3.5.1.25
   N-Acetyl-D-glucosamine 6-phosphate + H2O => Acetate + D-Glucosamine 6-phosphate  (cytosol)
   Genes: nagA [WP_004156646_1]

29. Glucosamine-6-phosphate deaminase, EC 3.5.99.6
   D-Glucosamine 6-phosphate + H2O => D-Fructose 6-phosphate + Ammonium  (cytosol)
   Genes: nagB [WP_004156647_1]

30. D-fructose 6-phosphate phosphatase
   D-Fructose 6-phosphate + H2O => D-Fructose + Phosphate  (cytosol)
   Genes: ACFXQC_RS15545 [WP_004160321_1]

31. Hexokinase (D-fructose:ATP), EC 2.7.1.4
   ATP + D-Fructose => ADP + D-Fructose 6-phosphate + H+  (cytosol)
   Genes: ACFXQC_RS08085 [WP_004157324_1]

32. Mannitol-1-phosphate 5-dehydrogenase, EC 1.1.1.17
   D-Mannitol 1-phosphate + NAD+ <=> D-Fructose 6-phosphate + H+ + NADH  (cytosol)
   Genes: ACFXQC_RS00370 [WP_004161099_1]

33. Sorbitol-6-phosphate dehydrogenase, EC 1.1.1.140
   NAD+ + D-Sorbitol 6-phosphate <=> D-Fructose 6-phosphate + H+ + NADH  (cytosol)
   Genes: srlD [WP_004159988_1]

34. Adenosine hydrolase, EC 3.2.2.8
   Adenosine + H2O => Adenine + D-Ribose  (cytosol)
   Genes: ACFXQC_RS00640 [WP_004161019_1]

35. Ribokinase, EC 2.7.1.15
   ATP + D-Ribose => ADP + H+ + Alpha-D-Ribose 5-phosphate  (cytosol)
   Genes: rbsK [WP_013035744_1]

36. Phosphopentomutase, EC 5.4.2, 5.4.2.2, 5.4.2.7
   Alpha-D-Ribose 1-phosphate <=> Alpha-D-Ribose 5-phosphate  (cytosol)
   Genes: deoB [WP_004159825_1]

37. Ribose 5-phosphate phosphatase
   H2O + Alpha-D-Ribose 5-phosphate => Phosphate + D-Ribose  (cytosol)
   Genes: ACFXQC_RS15545 [WP_004160321_1]

38. Alcohol dehydrogenase (glycerol), EC 1.1.1.72
   D-Glyceraldehyde + H+ + NADH <=> Glycerol + NAD+  (cytosol)
   Genes: ACFXQC_RS11085 [WP_004158415_1]

39. Glycerol kinase, EC 2.7.1.30
   ATP + Glycerol => ADP + Glycerol 3-phosphate + H+  (cytosol)
   Genes: glpK [WP_004154856_1]

40. Glycerol-3-phosphate dehydrogenase (NADP), EC 1.1.1.94
   Glycerol 3-phosphate + NADP+ <=> Dihydroxyacetone phosphate + H+ + NADPH  (cytosol)
   Genes: gpsA [WP_004154825_1]

41. Tagatose-bisphosphate aldolase, EC 4.1.2.40
   D-Tagatose 1,6-biphosphate <=> Dihydroxyacetone phosphate + Glyceraldehyde 3-phosphate  (cytosol)

42. Glycerol-3-phosphatase, EC 3.1.3.21
   Glycerol 3-phosphate + H2O => Glycerol + Phosphate  (cytosol)
   Genes: ACFXQC_RS11520 [WP_004158630_1] or ACFXQC_RS15545 [WP_004160321_1]

43. Aldehyde dehydrogenase (propanal, NADP)
   H2O + NADP+ + Propanal => 2 H+ + NADPH + Propionate (n-C3:0)  (cytosol)
   Genes: WP_004158072.1

44. Acetate-CoA ligase (ADP-forming), EC 6.2.1.13
   ATP + CoA + Propionate (n-C3:0) => ADP + Phosphate + Propanoyl-CoA  (cytosol)
   Genes: acs [WP_004160389_1]

45. 2-methylcitrate synthase, EC 2.3.3.5
   H2O + Oxaloacetate + Propanoyl-CoA => 2-Methylcitrate + CoA + H+  (cytosol)

46. 2-methylcitrate dehydratase, EC 4.2.1.79
   2-Methylcitrate => Cis-2-Methylaconitate + H2O  (cytosol)

47. 2-methylisocitrate dehydratase, EC 4.2.1.99
   Cis-2-Methylaconitate + H2O <=> Methylisocitrate  (cytosol)
   Genes: acnA [WP_004157734_1]

48. Methylisocitrate lyase, EC 4.1.3.30
   Methylisocitrate <=> Pyruvate + Succinate  (cytosol)

49. Phosphate acetyltransferase, EC 2.3.1.8
   Phosphate + Propanoyl-CoA => CoA + Propanoyl phosphate  (cytosol)
   Genes: pta [WP_013034886_1]

50. Propionate kinase, EC 2.7.2.15
   ADP + Propanoyl phosphate <=> ATP + Propionate (n-C3:0)  (cytosol)
   Genes: otsB [WP_004158058_1]

51. Allantoate amidohydrolase, EC 3.5.3.9
   Allantoate + 2 H+ + 2 H2O => CO2 + 2 Ammonium + (-)-Ureidoglycolate  (cytosol)
   Genes: hpxK [WP_004156077_1]

52. L-fucose isomerase, EC 5.3.1.3
   D Arabinose <=> D-Ribulose  (cytosol)
   Genes: mutS [WP_004155848_1]

53. L-arabinose isomerase, EC 5.3.1.4
   L-Arabinose <=> L-Ribulose  (cytosol)
   Genes: araA [WP_004157478_1]

54. L-ribulokinase (L-ribulose), EC 2.7.1.16
   ATP + L-Ribulose => ADP + H+ + L-Ribulose 5-phosphate  (cytosol)
   Genes: ACFXQC_RS08570 [WP_013036027_1]

55. L-ribulose-phosphate 4-epimerase, EC 5.1.3.4
   L-Ribulose 5-phosphate <=> D-Xylulose 5-phosphate  (cytosol)
   Genes: araD [WP_004157723_1]

56. 6-phospho-beta-glucosidase
   H2O + 6pgg c => D-Glucose 6-phosphate + D-Glucose  (cytosol)
   Genes: ACFXQC_RS02785 [WP_004155300_1]

57. Butyraldehyde:ferredoxin oxidoreductase
   Butanal + H2O + Ferredoxin (oxidized form 4:2) <=> Butyrate (n-C4:0) + 3 H+ + Ferredoxin (reduced form 4:2)  (cytosol)

58. 3,5-cyclic-nucleotide phosphodiesterase
   H2O + Cyclic diguanosine monophosphate => H+ + 5-Phosphoguanylyl(3->5)guanosine  (cytosol)
   Genes: glnG [WP_004154749_1] or ACFXQC_RS11165 [WP_004158464_1] or ACFXQC_RS15625 [WP_004160380_1] or hmsP [WP_004161053_1] or kdpE [WP_013034853_1]

59. Cytidine hydrolase, EC 3.2.2.8
   Cytidine + H2O => Cytosine + D-Ribose  (cytosol)
   Genes: ACFXQC_RS14570 [WP_004159944_1] or ACFXQC_RS00640 [WP_004161019_1]

60. Diacetylchitobiose-6-phosphate hydrolase
   Diacetylchitobiose-6-phosphate + H2O => N-Acetyl-D-glucosamine + N-Acetyl-D-glucosamine 6-phosphate  (cytosol)

61. 2,4-dihydroxyhept-2-ene-1,7-dioic acid aldolase, EC 4.1.2.52
   2,4-Dihydroxyhept-2-enedioate => Pyruvate + Succinic semialdehyde  (cytosol)

62. D(-)-tartrate dehydratase, EC 4.2.1.81
   D-tartrate => H2O + Oxaloacetate  (cytosol)
   Genes: queD [WP_004155800_1] or fumA [WP_004157243_1]

63. Fatty acid oxidation (Butanoyl-CoA )
   Butanoyl-CoA + FAD + H2O + NAD+ => Acetoacetyl-CoA + FADH2 + H+ + NADH  (cytosol)
   Genes: fadB [WP_004154967_1] and WP_004156098.1

64. Beta-fructofuranosidase, EC 3.2.1.26
   H2O + Sucrose 6-phosphate => D-Fructose + D-Glucose 6-phosphate  (cytosol)
   Genes: ACFXQC_RS08070 [WP_004157321_1]

65. Fructose-1-phosphate kinase, EC 2.7.1.56
   ATP + D-Fructose 1-phosphate => ADP + D-Fructose 1,6-bisphosphate + H+  (cytosol)
   Genes: fruK [WP_004162458_1]

66. Glycerol-2-phosphate phosphatase, EC 3.1.3.19
   Glycerol 2-phosphate + H2O => Glycerol + Phosphate  (cytosol)
   Genes: suhB [WP_013036166_1]

67. Aldose-1-epimerase, EC 5.1.3.3
   Beta D-Galactose => D-Galactose  (periplasm)
   Genes: galM [WP_004156698_1] or WP_004165360.1

68. Galactitol-1-phosphate dehydrogenase, EC 1.1.1.251, 1.1.1.
   Galactitol 1-phosphate + NAD+ <=> H+ + NADH + D-Tagatose 6-phosphate  (cytosol)

69. Phosphofructokinase, EC 2.7.1.56
   ATP + D-Tagatose 6-phosphate => ADP + H+ + D-Tagatose 1,6-biphosphate  (cytosol)
   Genes: pfkA [WP_004154834_1] or fruK [WP_004162458_1]

70. Hydroxypyruvate isomerase, EC 5.3.1.22
   Hydroxypyruvate <=> 2-Hydroxy-3-oxopropanoate  (cytosol)

71. Tartronate semialdehyde reductase, EC 1.1.1.60
   2-Hydroxy-3-oxopropanoate + H+ + NADH <=> (R)-Glycerate + NAD+  (cytosol)
   Genes: ltnD [WP_004156598_1]

72. Hydroxypyruvate reductase (NADH), EC 1.1.1.81
   H+ + Hydroxypyruvate + NADH => (R)-Glycerate + NAD+  (cytosol)
   Genes: ghrB [WP_004161154_1]

73. Hydroxypyruvate reductase (NADPH), EC 1.1.1.81
   H+ + Hydroxypyruvate + NADPH => (R)-Glycerate + NADP+  (cytosol)
   Genes: ghrB [WP_004161154_1]

74. B-galactosidase, EC 3.2.1.23
   H2O + Lactose => D-Galactose + D-Glucose  (cytosol)
   Genes: ACFXQC_RS04785 [WP_004156162_1] or bglX [WP_004156773_1]

75. Galactokinase, EC 2.7.1.6
   ATP + D-Galactose <=> ADP + Alpha-D-Galactose 1-phosphate + H+  (cytosol)
   Genes: galK [WP_004156699_1] or wcaK [WP_004158314_1]

76. B-galactosidase, EC 3.2.1.23
   H2O + Lactose => D-Galactose + D-Glucose  (periplasm)
   Genes: bglX [WP_004156773_1]

77. Malate decarboxylating oxidoreductase (decarboxylating), EC 1.1.1.83
   D-Malate + NAD+ => CO2 + NADH + Pyruvate  (cytosol)

78. Phenylacetate-CoA ligase, EC 6.2.1.30
   ATP + CoA + Phenylacetic acid => AMP + Phenylacetyl-CoA + Diphosphate  (cytosol)
   Genes: WP_004164435.1

79. Phosphoglycolate phosphatase, EC 3.1.3.18
   2-Phosphoglycolate + H2O => Glycolate + Phosphate  (cytosol)
   Genes: ACFXQC_RS01250 [WP_004160687_1]

80. Phosphopentomutase 2 (deoxyribose), EC 5.4.2.7
   2-Deoxy-D-ribose 1-phosphate <=> 2-Deoxy-D-ribose 5-phosphate  (cytosol)
   Genes: deoB [WP_004159825_1]

81. Deoxyribose-phosphate aldolase, EC 4.1.2.4
   2-Deoxy-D-ribose 5-phosphate => Acetaldehyde + Glyceraldehyde 3-phosphate  (cytosol)
   Genes: deoC [WP_004159828_1]

82. Aldehyde dehydrogenase (acetaldehyde, NAD), EC 1.2.1.5
   Acetaldehyde + H2O + NAD+ => Acetate + 2 H+ + NADH  (cytosol)
   Genes: WP_004158072.1 or ACFXQC_RS12495 [WP_004159121_1]

83. Aldehyde dehydrogenase (acetaldehyde, NADP), EC 1.2.1.5
   Acetaldehyde + H2O + NADP+ => Acetate + 2 H+ + NADPH  (cytosol)
   Genes: WP_004158072.1

84. Ribose 5-phosphate phosphatase
   H2O + Alpha-D-Ribose 5-phosphate => Phosphate + D-Ribose  (periplasm)

85. Sucrose hydrolyzing enzyme, EC 3.2.1.48
   H2O + Sucrose => D-Fructose + D-Glucose  (cytosol)
   Genes: ACFXQC_RS08070 [WP_004157321_1] or ACFXQC_RS09150 [WP_004164340_1]

86. Taurine dioxygenase, EC 1.14.11.17
   2-Oxoglutarate + O2 + Taurine => Aminoacetaldehyde + CO2 + H+ + Sulfite + Succinate  (cytosol)
   Genes: tauD [WP_004160640_1] or ACFXQC_RS13595 [WP_071524092_1]

87. Alpha,alpha-trehalase (periplasm), EC 3.2.1.28
   H2O + Trehalose => 2 D-Glucose  (periplasm)
   Genes: treA [WP_004157232_1]

88. UDP-N-acetyl-D-galactosamine pyrophosphohydrolase (periplasm), EC 3.6.1.45
   H2O + UDP-N-acetyl-D-galactosamine => N-Acetyl-D-galactosamine 1-phosphate + 2 H+ + UMP  (periplasm)
   Genes: ushA [WP_004156423_1]

89. UDP-N-acetyl-D-glucosamine pyrophosphohydrolase (periplasm), EC 3.6.1.45
   H2O + UDP-N-acetyl-D-glucosamine => N-Acetyl-D-glucosamine 1-phosphate + 2 H+ + UMP  (periplasm)
   Genes: ushA [WP_004156423_1]

90. UDPgalactose pyrophosphohydrolase, EC 3.6.1.45
   H2O + UDPgalactose => Alpha-D-Galactose 1-phosphate + 2 H+ + UMP  (periplasm)
   Genes: ushA [WP_004156423_1]

91. D-galactose 1-phosphatase, EC 3.1.3.94
   Alpha-D-Galactose 1-phosphate + H2O => D-Galactose + Phosphate  (periplasm)
   Genes: WP_004157009.1

92. UDPglucose pyrophosphohydrolase, EC 3.6.1.9
   H2O + UDPglucose => D-Glucose 1-phosphate + 2 H+ + UMP  (periplasm)
   Genes: ushA [WP_004156423_1]

93. UDP-D-glucuronate pyrophosphohydrolase (periplasm)
   H2O + UDP-D-glucuronate => D-Glucuronate 1-phosphate + 2 H+ + UMP  (periplasm)
   Genes: ushA [WP_004156423_1]

94. Uridine hydrolase, EC 3.2.2.3
   H2O + Uridine => D-Ribose + Uracil  (cytosol)
   Genes: ACFXQC_RS14570 [WP_004159944_1] or ACFXQC_RS00640 [WP_004161019_1]

95. Xylose isomerase, EC 5.3.1.5
   D-Xylose <=> D-Xylulose  (cytosol)

96. Xylulokinase, EC 2.7.1.17
   ATP + D-Xylulose => ADP + H+ + D-Xylulose 5-phosphate  (cytosol)
   Genes: ACFXQC_RS08570 [WP_013036027_1]

97. L-xylulokinase, EC 2.7.1.53
   ATP + L-Xylulose => ADP + H+ + L-Xylulose 5-phosphate  (cytosol)
   Genes: ACFXQC_RS08570 [WP_013036027_1]

98. L-xylulose 5-phosphate 3-epimerase, EC 5.1.3.22
   L-Xylulose 5-phosphate => L-Ribulose 5-phosphate  (cytosol)

99. Hexokinase (D-mannose:ATP), EC 2.7.1.7
   ATP + D-Mannose => ADP + H+ + D-Mannose 6-phosphate  (cytosol)

100. Mannose 6-phosphate phosphatase
   H2O + D-Mannose 6-phosphate => D-Mannose + Phosphate  (cytosol)
   Genes: ACFXQC_RS15545 [WP_004160321_1]